MapMan bin: Carbohydrate metabolism > nucleotide sugar biosynthesis > UDP-D-galacturonic acid biosynthesis > UDP-D-glucuronic acid 4-epimerase
Species: Arabidopsis thaliana
Database: MapMan bin assignment (PLAZA 5.0)
Identifier: 3.13.4.1
Parent bin: Carbohydrate metabolism > nucleotide sugar biosynthesis > UDP-D-galacturonic acid biosynthesis

Genes assigned to this bin (6):
- GAE4 (UDP-D-glucuronate 4-epimerase 4)
- GAE3 (UDP-D-glucuronate 4-epimerase 3)
- GAE1 (UDP-D-glucuronate 4-epimerase 1)
- GAE6 (UDP-D-glucuronate 4-epimerase 6)
- GAE2 (UDP-D-glucuronate 4-epimerase 2)
- GAE5 (UDP-D-glucuronate 4-epimerase 5)
